Monobactam biosynthesis - Ectobacillus sp. JY-23
KEGG pathway ecto00261
Organism: Ectobacillus sp. JY-23 (Prokaryotes > Bacteria > Bacilli > Ectobacillus)
Projected from a reference pathway through KEGG orthologs, so not all of it need apply to this organism.
Class: Metabolism > Biosynthesis of other secondary metabolites

## Reactions
* L-Aspartate => 4-Phospho-L-aspartate. ATP + L-Aspartate <=> ADP + 4-Phospho-L-aspartate (R00480, EC 2.7.2.4). Catalysed by aspartate kinase: dapG (MUG87_05740), MUG87_17545.
* Sulfate => Adenylyl sulfate. ATP + Sulfate <=> Diphosphate + Adenylyl sulfate (R00529, EC 2.7.7.4). Catalysed by sulfate adenylyltransferase: sat (MUG87_03670).
* Pyruvate + L-Aspartate 4-semialdehyde => (2S,4S)-4-Hydroxy-2,3,4,5-tetrahydrodipicolinate. L-Aspartate 4-semialdehyde + Pyruvate <=> (2S,4S)-4-Hydroxy-2,3,4,5-tetrahydrodipicolinate + H2O (R10147, EC 4.3.3.7). Catalysed by 4-hydroxy-tetrahydrodipicolinate synthase: dapA (MUG87_05735).
* (2S,4S)-4-Hydroxy-2,3,4,5-tetrahydrodipicolinate => 2,3,4,5-Tetrahydrodipicolinate. 2,3,4,5-Tetrahydrodipicolinate + NAD+ + H2O <=> (2S,4S)-4-Hydroxy-2,3,4,5-tetrahydrodipicolinate + NADH + H+ (R04198, EC 1.17.1.8). Catalysed by 4-hydroxy-tetrahydrodipicolinate reductase: dapB (MUG87_04835).
* (2S,4S)-4-Hydroxy-2,3,4,5-tetrahydrodipicolinate => 2,3,4,5-Tetrahydrodipicolinate. 2,3,4,5-Tetrahydrodipicolinate + NADP+ + H2O <=> (2S,4S)-4-Hydroxy-2,3,4,5-tetrahydrodipicolinate + NADPH + H+ (R04199, EC 1.17.1.8). Catalysed by 4-hydroxy-tetrahydrodipicolinate reductase: dapB.

## Other genes on the map
* asd (MUG87_05745): aspartate-semialdehyde dehydrogenase [K00133; EC 1.2.1.11]
